# Photosynthesis > photophosphorylation > photosystem II > assembly > thioredoxin (TRX-M)

Organism: Manihot esculenta
Source: MapMan bin assignment (MapMan store resource 540)

Genes assigned to this bin (5):
LOC110606517, LOC110606608, LOC110611276, LOC110618446, LOC110630492

Identifier: 1.1.1.3.20
Parent bin: Photosynthesis > photophosphorylation > photosystem II > assembly
